EMBL GEMs Kineococcus radiotolerans SRS30216 ATCC BAA 149: Glycine, serine, alanine, and threonine metabolism
Organism: Kineococcus radiotolerans SRS30216 ATCC BAA 149
3 reactions and 3 genes.
The model file names no subsystems; reactions are grouped by the subsystem or pathway that their identifiers have in BiGG, VMH, KEGG or MetaCyc, so a group may be only a fragment of its pathway.

1. HSDx, EC 1.1.1.3
   L-Homoserine + NAD+ <-> L-Aspartate 4-semialdehyde + H+ + NADH  (cytosol)
   Genes: WP_012084404.1

2. L-allo-Threonine Aldolase (THRA2i), EC 4.1.2.5
   L-Allo-threonine -> Acetaldehyde + Glycine  (cytosol)
   Genes: WP_012087395.1

3. Threonine aldolase (THRAi), EC 4.1.2.5
   L-Threonine -> Acetaldehyde + Glycine  (cytosol)
   Genes: WP_012084379.1 or WP_012087395.1

Genes: WP_012084404.1, WP_012087395.1, WP_012084379.1